A KEGG organism pathway
Organism: Streptomyces tabacisoli (Prokaryotes > Bacteria > Actinomycetota > Streptomyces)
Derived from the reference map by orthology, which does not show that the pathway is active here.
Only part of this genome's gene assignments is listed here.

[Reactions]
O-Phospho-L-serine => N-[(2S)-2-Amino-2-carboxyethyl]-L-glutamate. O-Phospho-L-serine + L-Glutamate <=> N-[(2S)-2-Amino-2-carboxyethyl]-L-glutamate + Orthophosphate (R11705, EC 2.5.1.140). Catalysed by N-(2-amino-2-carboxyethyl)-L-glutamate synthase: sbnA (ABII15_30145).

[Other genes on the map]
desA (ABII15_14400): lysine decarboxylase [K28682; EC 4.1.1.18]

This pathway is Biosynthesis of various siderophores - Streptomyces tabacisoli.
KEGG pathway stac00975
Class: Metabolism > Biosynthesis of other secondary metabolites
